Organism: Homo sapiens
Category: Metabolic

## Summary
(2E,4E,7E)-nona-2,4,7-trienoylcarnitine is an acylcarnitine. The general role of acylcarnitines is to transport acyl-groups, organic acids and fatty acids, from the cytoplasm into the mitochondria so that they can be broken down to produce energy. As part of this process, (2E,4E,7E)-nona-2,4,7-trienoic acid is first transported into the cell via the long-chain fatty acid transport protein 1 (FATP1). Once inside the cell it undergoes a reaction to form an acyl-CoA derivative called (2E,4E,7E)-nona-2,4,7-trienoyl-CoA. This reaction is facilitated by the long-chain fatty-acid CoA ligase 1 protein, which adds a CoA moiety to appropriate acyl groups. Many acyl-CoA groups will then further react with other zwitterionic compounds such as carnitine (to form acylcarnitines) and amino acids (to form acyl amides). The carnitine needed to form acylcarnitines inside the cell is transported into the cell by the organic cation/carnitine transporter 2. In forming an acylcarnitine derivative, (2E,4E,7E)-nona-2,4,7-trienoyl-CoA reacts with L-carnitine to form (2E,4E,7E)-nona-2,4,7-trienoylcarnitine. This reaction is catalyzed by carnitine O-palmitoyltransferase. This enzyme resides in the mitochondrial outer membrane. While this reaction takes place, the (2E,4E,7E)-nona-2,4,7-trienoylcarnitine is moved into the mitochondrial intermembrane space. Following the reaction, the newly synthesized acylcarnitine is transported into the mitochondrial matrix by a mitochondrial carnitine/acylcarnitine carrier protein found in the mitochondrial inner membrane. Once in the matrix, (2E,4E,7E)-nona-2,4,7-trienoylcarnitine can react with the carnitine O-palmitoyltransferase 2 enzyme found in the mitochondrial inner membrane to once again form (2E,4E,7E)-nona-2,4,7-trienoyl-CoA and L-carnitine. (2E,4E,7E)-nona-2,4,7-trienoyl-CoA then enters into the mitochondrial beta-oxidation pathway to form aceytl-CoA. Acetyl-CoA can go on to enter the TCA cycle, or it can react with L-carnitine to form L-acetylcarnitine in a reaction catalyzed by Carnitine O-acetyltransferase. This reaction can occur in both directions, and L-acetylcarnitine and CoA can react to form acetyl-CoA and L-carnitine in certain circumstances. Finally, acetyl-CoA in the cytosol can be catalyzed by acetyl-CoA carboxylase 1 to form malonyl-CoA, which inhibits the action of carnitine O-palmitoyltransferase 1, thereby preventing (2E,4E,7E)-nona-2,4,7-trienoylcarnitine from forming and thereby preventing it from being transported into the mitochondria.

## Reactions among these elements
1. Malonyl-CoA => Acetyl-CoA + Carbon dioxide; catalyst: Malonyl-CoA decarboxylase, mitochondrial (MLYCD)
2. Acetyl-CoA + L-Carnitine <=> L-Acetylcarnitine + Coenzyme A; catalyst: Carnitine O-acetyltransferase (CRAT)
3. L-Acetylcarnitine + L-Carnitine => Acetyl-CoA + Coenzyme A; catalyst: Carnitine O-acetyltransferase (CRAT)
4. Acetyl-CoA => Malonyl-CoA; catalyst: Acetyl-CoA carboxylase 1 (ACACA)

## Proteins
Carnitine O-palmitoyltransferase 1, liver isoform (CPT1A, P50416); Long-chain fatty acid transport protein 1 (SLC27A1, Q6PCB7); Mitochondrial carnitine/acylcarnitine carrier protein (SLC25A20, O43772); Long-chain-fatty-acid--CoA ligase 1 (ACSL1, P33121); Acetyl-CoA carboxylase 1 (ACACA, Q13085); Malonyl-CoA decarboxylase, mitochondrial (MLYCD, O95822); Carnitine O-palmitoyltransferase 2, mitochondrial (CPT2, P23786); Carnitine O-acetyltransferase (CRAT, P43155); Transporter

## Genes in the diagram
SLC22A5

## Compounds and other labels in the diagram
Acetyl-CoA; Adenosine monophosphate; Adenosine triphosphate; Biotin; Carbon dioxide; Coenzyme A; Fatty Acids; L-Acetylcarnitine; L-Carnitine; Magnesium; Malonyl-CoA; Manganese; Pyrophosphate

## References
PMID 1607358, PMID 8584017, PMID 14702039, PMID 12189492, PMID 7892212

Pathway: Acylcarnitine (2E,4E,7E)-nona-2,4,7-trienoylcarnitine (SMP0123448, PW124904)